# NLGN4X
Organism: Bos taurus

Receptors in cell-cell communication lists:
- NRXN1 (Neurexin-1): listed by ConnectomeDB2025; inferred from the human pair; PMID 20543817